Photosynthesis > photophosphorylation > photosystem II > assembly > HCF244-OHP assembly factor complex > component OHP1
Pisum sativum, MapMan bin assignment (PLAZA 5.0)

Identifier: 1.1.1.3.7.2
Parent bin: Photosynthesis > photophosphorylation > photosystem II > assembly > HCF244-OHP assembly factor complex

Genes assigned to this bin (1):
- Psat3g137040
